Organism: Dyella dinghuensis. Proteins placed by automatic annotation (unreviewed entries).

Sub-pathway: D-glyceraldehyde 3-phosphate and glycerone phosphate from D-glucose
Step 2 of 4: glucose-6-phosphate isomerase (EC 5.3.1.9). Genes: pgi (EKH79_11710, A0A3S0RDD3)
  alpha-D-glucose 6-phosphate = beta-D-fructose 6-phosphate [RHEA:11816]
Step 3 of 4: diphosphate--fructose-6-phosphate 1-phosphotransferase (EC 2.7.1.90). Genes: pfp (EKH79_17235, A0A432LNF9)
  beta-D-fructose 6-phosphate + diphosphate = beta-D-fructose 1,6-bisphosphate + phosphate + H(+) [RHEA:13613]
Step 4 of 4: fructose-bisphosphate aldolase (EC 4.1.2.13). Genes: EKH79_08810 (A0A3S0RTC1)
  beta-D-fructose 1,6-bisphosphate = D-glyceraldehyde 3-phosphate + dihydroxyacetone phosphate [RHEA:14729]

Sub-pathway: D-glyceraldehyde 3-phosphate from glycerone phosphate
Step 1 of 1: triose-phosphate isomerase (EC 5.3.1.1). Genes: tpiA (EKH79_04800, A0A3S0RFD7)
  D-glyceraldehyde 3-phosphate = dihydroxyacetone phosphate [RHEA:18585]

Sub-pathway: pyruvate from D-glyceraldehyde 3-phosphate
Step 2 of 5: phosphoglycerate kinase (EC 2.7.2.3). Genes: pgk (EKH79_09770, A0A3S0PCG6)
  (2R)-3-phosphoglycerate + ATP = (2R)-3-phospho-glyceroyl phosphate + ADP [RHEA:14801]
Step 3 of 5: phosphoglycerate mutase (2,3-diphosphoglycerate-dependent) (EC 5.4.2.11); phosphoglycerate mutase (2,3-diphosphoglycerate-independent) (EC 5.4.2.12). Genes: gpmA (EKH79_11580, A0A3S0QWF1)
  (2R)-2-phosphoglycerate = (2R)-3-phosphoglycerate [RHEA:15901]
Step 4 of 5: phosphopyruvate hydratase (EC 4.2.1.11). Genes: eno (EKH79_02515, A0A3S0RGF2)
  (2R)-2-phosphoglycerate = phosphoenolpyruvate + H2O [RHEA:10164]
Step 5 of 5: pyruvate kinase (EC 2.7.1.40). Genes: pyk (EKH79_08825, A0A3S0REC1)
  pyruvate + ATP = phosphoenolpyruvate + ADP + H(+) [RHEA:18157]

Pathway: glycolysis (carbohydrate degradation) in Dyella dinghuensis.
